EMBL GEMs Streptomyces cinnamoneus ATCC 12686: Exchange and demand reactions
Organism: Streptomyces cinnamoneus ATCC 12686
164 reactions.

Boundary reactions, extracellular space, both ways: D-Glucose; H2O; 2',3'-Cyclic AMP; 2',3'-Cyclic CMP; 2',3'-Cyclic GMP; 2',3'-Cyclic UMP; H+; 2 Hydroxymethyl phenol; 2-Phosphoglycolate; L-Leucine; 3'-AMP; 3'-cmp; 3'-GMP; 3 Hydroxyphenylacetic acid; L-alanine-D-glutamate-meso-2,6-diaminoheptanedioate; 3'-UMP; 4-Hydroxybenzaldehyde; L-Alanine; 4-Hydroxy-L-threonine; Chloride; L-alanine-D-glutamate-meso-2,6-diaminoheptanedioate-D-alanine; 6-Phospho-D-gluconate; Dextrin; Starch; L-Arabinose; 4-Aminobutanoate; Acetaldehyde; Choline; Phosphate; Acetyl-cystine-bimane; Adenosine; Inosine; Ammonium; Adenine; Acetamide; 2-Oxoglutarate; L-Malate; D-Alanyl-D-alanine; L-Asparagine; D-Alanine; L-Glutamine; Glycine; L-Serine; L-Threonine; L-Arginine; Allantoin; Cys-Gly; Maltose; N-Acetyl-D-glucosamine(anhydrous)N-Acetylmuramic acid; D Arabinose; Fe3+; L-Lysine; Ornithine; L-Ascorbate; L-Phenylalanine; Arsenite; Arsenate; Potassium; L-Proline; Beta-Alanine; Cellobiose; Methanol; Bimane; Benzaldehyde; Calcium; 1,5-Diaminopentane; Citrate; Magnesium; Mn2+; Co2+; Zinc; Succinate; CO2; L-Carnitine; Cytosine; Cu2+; Cyanate; O2; L-Glutamate; Cytidine; Diacetyl; Deoxyadenosine; Decanoate (n-C10:0); D-Serine; Ethanolamine; Fe2+; Enterochelin; Fumarate; D-Galactose; Reduced glutathione; D-Gluconate; D-Glucarate; D-Glucuronate; Beta-1,3/1,4-glucan (Barley, n=6, Glc beta1->3,4 Glc); Beta-1,3/1,4-glucan (Barley, n=4, Glc beta1->3,4 Glc); D-Glyceraldehyde; Glycine betaine; Glycerol; Guanosine; Guanine; Hydrogen sulfide; Protoheme; Hexanesulfonate; 4-Hydroxyphenylacetate; Hypoxanthine; Taurine; Myo-Inositol; Lactose; L-Lactate; Laminaribiose; Maltoheptaose; D-Mannose; Two linked disacharide pentapeptide murein units (uncrosslinked, middle of chain); Two disacharide linked murein units, pentapeptide crosslinked tetrapeptide (A2pm->D-ala) (middle of chain); Two disacharide linked murein units, pentapeptide corsslinked tripeptide (A2pm->A2pm) (middle of chain); Three linked disacharide pentapeptide murein units (uncrosslinked, middle of chain); Three disacharide linked murein units (pentapeptide crosslinked tetrapeptide (A2pm->D-ala) tetrapeptide corsslinked tetrapeptide (A2pm->D-ala)) (middle of chain); Two disacharide linked murein units, tetrapeptide corsslinked tetrapeptide (A2pm->D-ala) (middle of chain); Three disacharide linked murein units (tetrapeptide crosslinked tetrapeptide (A2pm->D-ala) & tetrapeptide corsslinked tetrapeptide (A2pm->D-ala)) (middle of chain); Two linked disacharide pentapeptide and tetrapeptide murein units (uncrosslinked, middle of chain); Two linked disacharide tetrapeptide murein units (uncrosslinked, middle of chain); Two linked disacharide tetrapeptide and tripeptide murein units (uncrosslinked, middle of chain); Two linked disacharide pentapeptide and tripeptide murein units (uncrosslinked, middle of chain); L-Methionine; Molybdate; Undecaprenyl-diphospho-N-acetylmuramoyl-(N-acetylglucosamine)-L-ala-D-glu-meso-2,6-diaminopimeloyl-D-ala-D-ala; Undecaprenyl diphosphate; Nitrite; Nitric oxide; Uridine; Octanoate (n-C8:0); Phenylacetic acid; Phthiocerol dimycocerosate A (Mtb); (R)-Pantothenate; Phosphonate; L-Prolinylglycine; Putrescine; Pyridoxine; Sulfate; Urate; L-Tyrosine; L-Valine; Raffinose; Spermidine; Urea; D-Ribose; Salmochelin-S4; Salicin; D-Sorbitol; Shikimate.
Boundary reactions, extracellular space, both ways: Sulfite; D-tartrate; Trehalose; Thiosulfate; Trithionate; Uracil; Vanillin; Xanthine; Xanthosine; Xylotriose; D-Xylose; Xylobiose.
Boundary reactions, cytosol, leaves the system: 4-Hydroxy-benzyl alcohol; Bis-molybdopterin guanine dinucleotide.